pyridoxal 5'-phosphate salvage II (plants)

Organism: Zea mays Ki3
Source: MaizeGDB_E2P2_Ki3 E2P2 pathway table (computationally predicted pathway/genome database)

Steps:
1. pyridoxine 5'-phosphate + H2O => pyridoxine + phosphate (EC 3.1.3.74; RXN-14181; location: periplasm (sensu Gram-negative Bacteria))
   enzyme: pyridoxal phosphatase, encoded by Zm00029ab012550, Zm00029ab038360, Zm00029ab055860, Zm00029ab065110, Zm00029ab343910, Zm00029ab357910, Zm00029ab377920, Zm00029ab414600
   follows step 2
2. ATP + pyridoxine => H+ + ADP + pyridoxine 5'-phosphate (EC 2.7.1.35; PNKIN-RXN)
   enzyme: pyridoxal kinase, encoded by Zm00029ab140110
   follows step 3, 4
3. dioxygen + pyridoxine 5'-phosphate => hydrogen peroxide + pyridoxal 5'-phosphate (EC 1.4.3.5; PNPOXI-RXN)
   enzyme: pyridoxal 5'-phosphate synthase, encoded by Zm00029ab001410, Zm00029ab028560, Zm00029ab254660
   follows step 4, 5
4. H+ + NADPH + pyridoxal <=> NADP+ + pyridoxine (EC 1.1.1.65; PYRIDOXINE-4-DEHYDROGENASE-RXN)
   enzyme: pyridoxine 4-dehydrogenase, encoded by Zm00029ab079440, Zm00029ab098940, Zm00029ab120940, Zm00029ab227570
   follows step 5
5. pyridoxal + ATP => pyridoxal 5'-phosphate + H+ + ADP (EC 2.7.1.35; PYRIDOXKIN-RXN)
   no enzyme is linked to this step in the database
   follows step 9, 3
6. pyridoxamine 5'-phosphate + H2O => pyridoxamine + phosphate (EC 3.1.3.74; RXN-14046)
   no enzyme is linked to this step in the database
   follows step 8, 7
7. ATP + pyridoxamine => H+ + ADP + pyridoxamine 5'-phosphate (EC 2.7.1.35; PYRAMKIN-RXN)
   no enzyme is linked to this step in the database
   follows step 8
8. dioxygen + H2O + pyridoxamine 5'-phosphate => ammonium + hydrogen peroxide + pyridoxal 5'-phosphate (EC 1.4.3.5; PMPOXI-RXN)
   no enzyme is linked to this step in the database
   follows step 6
9. pyridoxal 5'-phosphate + H2O => pyridoxal + phosphate (EC 3.1.3.74; 3.1.3.74-RXN; location: periplasm (sensu Gram-negative Bacteria), cytosol)
   no enzyme is linked to this step in the database
   follows step 5, 3

Genes (16): Zm00029ab012550, Zm00029ab038360, Zm00029ab055860, Zm00029ab065110, Zm00029ab343910, Zm00029ab357910, Zm00029ab377920, Zm00029ab414600, Zm00029ab140110, Zm00029ab001410, Zm00029ab028560, Zm00029ab254660, Zm00029ab079440, Zm00029ab098940, Zm00029ab120940, Zm00029ab227570

Identifier: PWY-7204
Synonyms: vitamin B6 salvage (plants)
Pathway class: Vitamin B6 Biosynthesis
Evidence in the reference record: computational

Summary (from the reference record of this pathway):
Vitamin B6 is a group term for pyridoxal (PL), pyridoxine (PN), pyridoxamine (PM) and their 5'-phosphorylated derivatives pyridoxal 5'-phosphate (PLP), pyridoxine 5'-phosphate (PNP) and pyridoxamine 5'-phosphate (PMP) which are also referred to as vitamers. Plants, fungi and bacteria possess the biosynthetic capability to produce vitamin B6 via a de novo PLP biosynthesis [PMID 17822383] however auxotrophic organisms such as mammalians require the external uptake of the non-phosphorylated vitamers which are then being converted to PLP in the intracellular vitamin B6 salvage pathway [PMID 15483325]. Pyridoxal 5'-phosphate is considered the active form of vitamin B6 and is involved as essential cofactor in amino acid biosynthetic pathways [PMID 7840669] [PMID 11402193] [PMID 11344332] and a diversity of other enzymatic reactions [PMID 17512961] [PMID 19145213]. In plants, PLP is known as cofactor of various key enzymes which play a role in ethylene biosynthesis [PMID 10557240], chlorophyll and tetrapyrrole synthesis [PMID 12767809], de novo sphingolipid biosynthesis [PMID 11171191] and carbohydrate metabolism [PMID 6778873]. Moreover, vitamers have been shown to have antioxidant properties impeding the formation of reactive oxygen species (ROS) and are considered to be involved in stress response pathways [PMID 10687384] [PMID 17227548] [PMID 19903353] [PMID 19145213]. The vitamin B6 salvage pathway for plants is very similar to the bacterial variant (see pyridoxal 5'-phosphate salvage I). Three enzymes from plants catalyzing main reactions in the salvage pathway have been characterized so far. The non-phophorylated vitamers PL, PN, and PM are phosphorylated to PLP, PNP, and PMP through pyridoxal kinase(s). So far the phosphorylation of pyridoxal to pyridoxal 5'-phosphate has been demonstrated in wheat and Arabidopsis. Although not tested as substrates in these experiments it is expected that the pyridoxal kinase works likewise with pyridoxine and pyridoxamine [PMID 12244454] [PMID 15499907]. The reverse reactions catalyzed by phosphatases have been suggested based on homologues of microbial and animal genes that exist in plant genomes but no enzymes have been reported yet. The formed phosphorylated vitamers, i.e. pyridoxine 5'-phosphate and pyridoxamine 5'-phosphate are converted to pyridoxal 5'-phosphate by the catalytic action of pyridoxine/pyrimidine 5'-phosphate oxidases [PMID 17224143] [PMID 7138019]. In addition, a pyridoxal reductase from Arabidopsis has been purified that catalyzes the NADPH-dependent reduction of pyridoxal to pyridoxine [PMID 21533842]. Hence, it appears that plants, with the vitamin B6 salvage pathway, maintain pools of the various vitamers and possess the ability to generate and recycle non-phosphorylated and phosphorylated forms which upon demand generate the active vitamin B6 pyridoxal 5'-phosphate.
